Response to heavy metals

Organism: Vitis vinifera
Source: Plant Reactome R-VVN-9618278; GO: response to abiotic stimulus (GO:0009628)

Inferred computationally, by protein orthology, from the curated rice pathway; names of forms and residue numbers follow that pathway's proteins.

Parent pathway: Responses to stimuli: abiotic stimuli and stresses
Sub-pathways:
- Arsenic uptake and detoxification
- Response to Aluminum stress

Members (sub-pathways included) (23): Vitvi02g00295, Vitvi03g00155, Vitvi04g02158, Vitvi04g02159, Vitvi04g02160, Vitvi06g00216, Vitvi06g00281, Vitvi07g01959, Vitvi08g01038, Vitvi08g01117, Vitvi08g01879, Vitvi10g00639, Vitvi10g00886, Vitvi10g00888, Vitvi10g04464, Vitvi11g01198, Vitvi13g01734, Vitvi13g01735, Vitvi14g01952, Vitvi14g02934, Vitvi14g02935, Vitvi18g00241, Vitvi18g00242